CTP biosynthesis via de novo pathway in Halonotius terrestris

Class: Pyrimidine metabolism. Proteins placed by automatic annotation (unreviewed entries).

Sub-pathway: UDP from UMP (UMPK route)
Step 1 of 1: UMP kinase (EC 2.7.4.22). Genes: pyrH (EGH24_07360, A0A8J8P7D0)
  UMP + ATP = UDP + ADP [RHEA:24400]

Sub-pathway: CTP from UDP
Step 2 of 2: CTP synthase (glutamine hydrolyzing) (EC 6.3.4.2). Genes: pyrG (EGH24_08780, A0A8J8TBI3)
  UTP + L-glutamine + ATP + H2O = CTP + L-glutamate + ADP + phosphate + 2 H(+) [RHEA:26426]
  L-glutamine + H2O = L-glutamate + NH4(+) [RHEA:15889]
  UTP + NH4(+) + ATP = CTP + ADP + phosphate + 2 H(+) [RHEA:16597]
